One subsystem of AGORA2 Alistipes timonensis ERR2221390, a genome-scale metabolic model of Alistipes timonensis ERR2221390, version 2.01: 4 reactions and 2 genes.

1. Dimethylallyltranstransferase, EC 2.5.1.1
   Dimethylallyl diphosphate + Isopentenyl diphosphate → Geranyl diphosphate + Diphosphate  (cytosol)
   Genes: unknown genes and ERR2221390.contigs.RAST.CDS.2589 and unknown gene

2. Geranyltranstransferase, EC 2.5.1.10
   Geranyl diphosphate + Isopentenyl diphosphate → Farnesyl diphosphate + Diphosphate  (cytosol)
   Genes: unknown genes and ERR2221390.contigs.RAST.CDS.2589 and unknown gene

3. Farnesyltranstransferase, EC 2.5.1.29
   Farnesyl diphosphate + Isopentenyl diphosphate → 2-trans,6-trans,10-trans-geranylgeranyl diphosphate(3-) + Diphosphate  (cytosol)
   Genes: ERR2221390.contigs.RAST.CDS.2589

4. Farnesyltranstransferase (Trans, Trans, Cis-Geranylgeranyl Diphosphate-Generating), EC 2.5.1.-
   Farnesyl diphosphate + Isopentenyl diphosphate → Diphosphate + trans,trans,cis-Geranylgeranyl diphosphate  (cytosol)
   Genes: ERR2221390.contigs.RAST.CDS.901

Subsystem: Cholesterol metabolism